L-proline biosynthesis in Spizella passerina

Class: Amino-acid biosynthesis. Proteins placed by automatic annotation (unreviewed entries).

Sub-pathway: L-glutamate 5-semialdehyde from L-ornithine
Step 1 of 1: ornithine aminotransferase (EC 2.6.1.13). Genes: Oat (SPIPAS_R00662, A0A852K1R0)
  a 2-oxocarboxylate + L-ornithine = L-glutamate 5-semialdehyde + an L-alpha-amino acid [RHEA:13877]
  L-ornithine + 2-oxoglutarate = L-glutamate 5-semialdehyde + L-glutamate [RHEA:25160]

Sub-pathway: L-proline from L-glutamate 5-semialdehyde
Step 1 of 1: pyrroline-5-carboxylate reductase (EC 1.5.1.2). Genes: Pycr2 (SPIPAS_R08369, A0A852JYZ9)
  L-proline + NAD(+) = (S)-1-pyrroline-5-carboxylate + NADH + 2 H(+) [RHEA:14105]
  L-proline + NADP(+) = (S)-1-pyrroline-5-carboxylate + NADPH + 2 H(+) [RHEA:14109]
